Protein processing in endoplasmic reticulum - Gracilinanus agilis (agile gracile opossum)
KEGG pathway gas04141
Organism: Gracilinanus agilis (agile gracile opossum) (Eukaryotes > Animals > Mammals > Didelphimorphia)
Projected from a reference pathway through KEGG orthologs, so not all of it need apply to this organism.
Class: Genetic Information Processing > Folding, sorting and degradation

The endoplasmic reticulum (ER) is a subcellular organelle where proteins are folded with the help of lumenal chaperones. Newly synthesized peptides enter the ER via the sec61 pore and are glycosylated. Correctly folded proteins are packaged into transport vesicles that shuttle them to the Golgi complex. Misfolded proteins are retained within the ER lumen in complex with molecular chaperones. Proteins that are terminally misfolded bind to BiP and are directed toward degradation through the proteasome in a process called ER-associated degradation (ERAD). Accumulation of misfolded proteins in the ER causes ER stress and activates a signaling pathway called the unfolded protein response (UPR). In certain severe situations, however, the protective mechanisms activated by the UPR are not sufficient to restore normal ER function and cells die by apoptosis.

[Interactions and regulation (reference wiring, genes placed by orthology)]
- SEC13/SEC31B/SEC31A binds SEC23B group (SEC23B, SEC23A, SEC24C, SEC24A, SEC24B, 123251702 [SEC24]) and SAR1A/SAR1B.
- PREB activates SAR1A/SAR1B.
- ERO1A/ERO1B activates P4HB group (P4HB, PDIA4, PDIA6, ERP29, TXNDC5, 123234270 [PDIA1]).
- BCAP31/123241453 [BCAP31] binds the complex of SSR1 group (SSR1, SSR2, SSR3, SSR4, 123236211 [SSR1]) + SEC61A1 group (SEC61A1, SEC61A2, SEC61B, SEC61G).
- SVIP inhibits UBXN4 group (UBXN4, UBXN1, UBXN2A, UBXN6, UBXN8, NSFL1C) and NPLOC4.
- SVIP binds VCP.
- UBXN4 group binds VCP.
- NPLOC4 binds VCP and UFD1.
- EIF2AK3 phosphorylates EIF2S1.
- EIF2AK3 activates NFE2L2.
- EIF2S1 activates ATF4.
- ATF4 activates DDIT3 and PPP1R15A.
- PPP1R15A inhibits EIF2S1 by dephosphorylation.
- DDIT3 inhibits BCL2.
- NFE2L2 activates DDIT3.
- WFS1 inhibits ATF6/ATF6B.
- ATF6/ATF6B activates DDIT3.
- ERN1 activates TRAF2 and XBP1.
- TRAF2 activates MAP3K5.
- MAP3K5 activates MAP2K7.
- MAP2K7 activates MAPK9/MAPK8/MAPK10.
- XBP1 activates DDIT3.
- BCL2 inhibits BAX/BAK1.
- BAX/BAK1 activates CAPN1/CAPN2.
- CAPN1/CAPN2 activates 123239005 [CASP12]/123241351 [CASP12].

[Genes]
- EDEM1 (123230685): ER degradation-enhancing alpha-mannosidase-like protein 1 [K10084]
- SEC13 (123230704): protein SEC13 homolog [K14004]
- SEC61A1 (123230721): protein transport protein Sec61 subunit alpha [K10956]
- RPN1 (123230725): dolichyl-diphosphooligosaccharide--protein glycosyltransferase subunit 1 [K12666]
- SEC61G (123230736): protein transport protein Sec61 subunit gamma [K07342]
- STUB1 (123230935): E3 ubiquitin-protein ligase CHIP [K09561; EC 2.3.2.27]
- SEC61B (123231022): protein transport protein Sec61 subunit beta [K09481]
- 123231136: LOW QUALITY PROTEIN: heat shock cognate 71 kDa protein-like [K03283]
- LMAN1 (123231523): protein ERGIC-53 [K10080]
- DNAJC5B (123231687): dnaJ homolog subfamily C member 5B [K09525]
- PRKCSH (123232069): glucosidase 2 subunit beta [K08288]
- RAD23A (123232090): UV excision repair protein RAD23 homolog A isoform X1 [K10839]
- MAP2K7 (123232293): dual specificity mitogen-activated protein kinase kinase 7 isoform X1 [K04431; EC 2.7.12.2]
- VCP (123232306): transitional endoplasmic reticulum ATPase [K13525]
- ERP29 (123232365): endoplasmic reticulum resident protein 29 [K09586]
- XBP1 (123232427): LOW QUALITY PROTEIN: X-box-binding protein 1 [K09027]
- UFD1 (123232455): ubiquitin recognition factor in ER-associated degradation protein 1 isoform X1 [K14016]
- DERL2 (123232511): derlin-2 isoform X1 [K13989]
- DNAJA1 (123232539): LOW QUALITY PROTEIN: dnaJ homolog subfamily A member 1 [K09502]
- SEC24C (123232948): protein transport protein Sec24C [K14007]
- DNAJB12 (123232959): dnaJ homolog subfamily B member 12 [K09518]
- SAR1A (123233015): GTP-binding protein SAR1a [K07953; EC 3.6.5.-]
- UBE2D1 (123233047): ubiquitin-conjugating enzyme E2 D1 [K06689; EC 2.3.2.23]
- EIF2AK3 (123233149): eukaryotic translation initiation factor 2-alpha kinase 3 [K08860; EC 2.7.11.1]
- SEL1L2 (123233376): protein sel-1 homolog 2 [K14026]
- DNAJC5G (123233516): dnaJ homolog subfamily C member 5G [K09525]
- AMFR (123233652): E3 ubiquitin-protein ligase AMFR [K10636; EC 2.3.2.36]
- ERO1A (123233906): ERO1-like protein alpha [K10950; EC 1.8.4.-]
- SEL1L (123234018): protein sel-1 homolog 1 [K14026]
- 123234270: protein disulfide-isomerase-like [K09580; EC 5.3.4.1]
- PLAA (123234698): phospholipase A-2-activating protein isoform X1 [K14018]
- SEC23B (123234768): protein transport protein Sec23B isoform X1 [K14006]
- 123234769: DnaJ homolog subfamily A member 1 [K09502]
- DNAJC5 (123235123): dnaJ homolog subfamily C member 5 [K09525]
- BAG1 (123235432): BAG family molecular chaperone regulator 1 [K09555]
- LMAN2 (123235483): vesicular integral-membrane protein VIP36 [K10082]
- SKP1 (123235711): S-phase kinase-associated protein 1 [K03094]
- SELENOS (123236171): selenoprotein S [K14025]
- 123236211: translocon-associated protein subunit alpha [K13249]
- 123236574: DnaJ homolog subfamily A member 1 [K09502]
- 123236708: ubiquitin-conjugating enzyme E2 D4 isoform X1 [K06689; EC 2.3.2.23]
- MBTPS1 (123236783): membrane-bound transcription factor site-1 protease [K08653; EC 3.4.21.112]
- ERLEC1 (123236857): endoplasmic reticulum lectin 1 isoform X1 [K14008]
- RRBP1 (123236911): ribosome-binding protein 1 isoform X1 [K14000]
- PDIA6 (123237034): protein disulfide-isomerase A6 [K09584; EC 5.3.4.1]
- PREB (123237079): prolactin regulatory element-binding protein isoform X1 [K14003]
- MAN1B1 (123237192): endoplasmic reticulum mannosyl-oligosaccharide 1,2-alpha-mannosidase [K23741; EC 3.2.1.209]
- TRAF2 (123237194): TNF receptor-associated factor 2 isoform X1 [K03173; EC 2.3.2.27]
- HERPUD1 (123237299): homocysteine-responsive endoplasmic reticulum-resident ubiquitin-like domain member 1 protein isoform X1 [K14027]
- DNAJA2 (123237325): dnaJ homolog subfamily A member 2 [K09503]
- HSPA5 (123237359): endoplasmic reticulum chaperone BiP [K09490; EC 5.6.1.10]
- NSFL1C (123237384): NSFL1 cofactor p47 isoform X1 [K14012]
- RPN2 (123237409): dolichyl-diphosphooligosaccharide--protein glycosyltransferase subunit 2 isoform X1 [K12667]
- EDEM2 (123237442): LOW QUALITY PROTEIN: ER degradation-enhancing alpha-mannosidase-like protein 2 [K10085]
- CANX (123237458): calnexin isoform X1 [K08054]
- MAPK9 (123237465): mitogen-activated protein kinase 9 isoform X1 [K04440; EC 2.7.11.24]
- SIL1 (123237571): nucleotide exchange factor SIL1 [K14001]
- SAR1B (123237640): GTP-binding protein SAR1b [K07953; EC 3.6.5.-]
- SEC24A (123237641): protein transport protein Sec24A [K14007]
- SEC23A (123237694): protein transport protein Sec23A isoform X1 [K14006]
- EIF2S1 (123237723): eukaryotic translation initiation factor 2 subunit 1 [K03237]
- ATXN3 (123237856): ataxin-3 isoform X1 [K11863; EC 3.4.22.-]
- PDIA3 (123237885): protein disulfide-isomerase A3 [K08056; EC 5.3.4.1]
- DAD1 (123237998): dolichyl-diphosphooligosaccharide--protein glycosyltransferase subunit DAD1 [K12668]
- MARCHF6 (123238085): E3 ubiquitin-protein ligase MARCHF6 [K10661; EC 2.3.2.27]
- SEC31B (123238123): protein transport protein Sec31B [K14005]
- BCL2 (123238254): apoptosis regulator Bcl-2 [K02161]
- MAPK8 (123238271): mitogen-activated protein kinase 8 [K04440; EC 2.7.11.24]
- UBQLN3 (123238676): ubiquilin-3 [K04523]
- TRAM1 (123238710): translocating chain-associated membrane protein 1 [K14010]
- 123239005: caspase 12 [K04741; EC 3.4.22.-]
- CRYAB (123239039): alpha-crystallin B chain [K09542]
- UGGT1 (123239385): UDP-glucose:glycoprotein glucosyltransferase 1 [K11718; EC 2.4.1.-]
- CRYAA (123239612): alpha-crystallin A chain isoform X1 [K09541]
- HSPBP1 (123239816): hsp70-binding protein 1 [K09562]
- UGGT2 (123239905): UDP-glucose:glycoprotein glucosyltransferase 2 [K11718; EC 2.4.1.-]
- 123239995: calnexin [K08054]
- DNAJB2 (123240160): dnaJ homolog subfamily B member 2 [K09508]
- SSR3 (123240267): translocon-associated protein subunit gamma isoform X1 [K13251]
- UBE4B (123240291): ubiquitin conjugation factor E4 B [K10597; EC 2.3.2.27]
- 123240309: F-box protein 6 [K10100]
- TXNDC5 (123240350): thioredoxin domain-containing protein 5 isoform X1 [K13984; EC 5.3.4.1]
- SSR1 (123240376): translocon-associated protein subunit alpha isoform X1 [K13249]
- HSPH1 (123240588): heat shock protein 105 kDa isoform X1 [K09485]
- STT3A (123240642): dolichyl-diphosphooligosaccharide--protein glycosyltransferase subunit STT3A [K07151; EC 2.4.99.18]
- DDOST (123241002): dolichyl-diphosphooligosaccharide--protein glycosyltransferase 48 kDa subunit [K12670]
- MAN1C1 (123241023): mannosyl-oligosaccharide 1,2-alpha-mannosidase IC [K01230; EC 3.2.1.113]
- 123241124: cytoskeleton-associated protein 4 [K13999]
- DERL1 (123241252): derlin-1 isoform X1 [K11519]
- 123241351: caspase 12 [K04741; EC 3.4.22.-]
- 123241453: B-cell receptor-associated protein 31 [K14009]
- UBE2G1 (123241994): ubiquitin-conjugating enzyme E2 G1 [K10575; EC 2.3.2.23]
- HYOU1 (123242110): LOW QUALITY PROTEIN: hypoxia up-regulated protein 1 [K09486]
- HSPA8 (123242128): heat shock cognate 71 kDa protein [K03283]
- DNAJC10 (123242173): dnaJ homolog subfamily C member 10 [K09530; EC 1.8.4.-]
- NFE2L2 (123242190): nuclear factor erythroid 2-related factor 2 isoform X1 [K05638]
- UBXN4 (123242280): UBX domain-containing protein 4 [K24348]
- MBTPS2 (123242411): membrane-bound transcription factor site-2 protease [K07765; EC 3.4.24.85]
- CALR (123242511): calreticulin [K08057]
- DNAJB1 (123242638): dnaJ homolog subfamily B member 1 [K09507]
- DNAJC3 (123242651): dnaJ homolog subfamily C member 3 [K09523]
- SEC62 (123242828): translocation protein SEC62 isoform X1 [K12275]
- BAX (123242888): apoptosis regulator BAX isoform X1 [K02159]
- UBXN6 (123242928): UBX domain-containing protein 6 isoform X1 [K14011]
- UBE2J2 (123243046): ubiquitin-conjugating enzyme E2 J2 [K04554; EC 2.3.2.23]
- FBXO2 (123243096): F-box only protein 2 [K10099]
- RNF5 (123243615): E3 ubiquitin-protein ligase RNF5 [K10666; EC 2.3.2.27]
- BAK1 (123243961): bcl-2 homologous antagonist/killer [K14021]
- SSR2 (123244111): translocon-associated protein subunit beta [K13250]
- MAN1A2 (123244159): mannosyl-oligosaccharide 1,2-alpha-mannosidase IB [K01230; EC 3.2.1.113]
- P4HB (123244167): protein disulfide-isomerase [K09580; EC 5.3.4.1]
- NPLOC4 (123244335): nuclear protein localization protein 4 homolog [K14015]
- CAPN2 (123244336): calpain-2 catalytic subunit isoform X1 [K03853; EC 3.4.22.53]
- KRTCAP2 (123244436): keratinocyte-associated protein 2 [K28202]
- UBE2G2 (123244808): ubiquitin-conjugating enzyme E2 G2 [K04555; EC 2.3.2.23]
- ERO1B (123244998): ERO1-like protein beta [K10976; EC 1.8.4.-]
- 123245130: heat shock 70 kDa protein 1-like [K03283]
- 123245132: heat shock 70 kDa protein 1 [K03283]
- ATF6B (123245162): cyclic AMP-dependent transcription factor ATF-6 beta isoform X1 [K09049]
- ATF6 (123245395): cyclic AMP-dependent transcription factor ATF-6 alpha [K09054]
- RNF185 (123245437): E3 ubiquitin-protein ligase RNF185 [K10666; EC 2.3.2.27]
- HSP90AB1 (123245724): heat shock protein HSP 90-beta [K04079]
- 123245810: calreticulin [K08057]
- UBQLN4 (123246093): ubiquilin-4 [K04523]
- ERN1 (123246200): serine/threonine-protein kinase/endoribonuclease IRE1 [K08852; EC 2.7.11.1, 3.1.26.-]
- PRKN (123246664): E3 ubiquitin-protein ligase parkin [K04556; EC 2.3.2.31]
- BAG2 (123247123): BAG family molecular chaperone regulator 2 [K09556]
- UBE2J1 (123247505): ubiquitin-conjugating enzyme E2 J1 isoform X1 [K10578; EC 2.3.2.23]
- DNAJB11 (123247554): dnaJ homolog subfamily B member 11 [K09517]
- SEC63 (123247689): translocation protein SEC63 homolog [K09540]
- YOD1 (123247733): LOW QUALITY PROTEIN: ubiquitin thioesterase OTU1 [K13719; EC 3.1.2.-]
- MAN1A1 (123247815): mannosyl-oligosaccharide 1,2-alpha-mannosidase IA isoform X1 [K01230; EC 3.2.1.113]
- EDEM3 (123247851): ER degradation-enhancing alpha-mannosidase-like protein 3 [K10086]
- MAP3K5 (123247967): mitogen-activated protein kinase kinase kinase 5 [K04426; EC 2.7.11.25]
- STT3B (123248456): dolichyl-diphosphooligosaccharide--protein glycosyltransferase subunit STT3B [K07151; EC 2.4.99.18]
- HSP90B1 (123248587): endoplasmin [K09487]
- PDIA4 (123248712): protein disulfide-isomerase A4 isoform X1 [K09582; EC 5.3.4.1]
- 123248853: LOW QUALITY PROTEIN: heat shock cognate 71 kDa protein-like [K03283]
- NGLY1 (123248982): peptide-N(4)-(N-acetyl-beta- glucosaminyl)asparagine amidase isoform X1 [K01456; EC 3.5.1.52]
- DNAJC1 (123248995): dnaJ homolog subfamily C member 1 isoform X1 [K09521]
- UBQLN1 (123249074): ubiquilin-1 [K04523]
- 123249349: heat shock protein HSP 90-alpha isoform X1 [K04079]
- CUL1 (123249675): cullin-1 [K03347]
- CKAP4 (123250100): cytoskeleton-associated protein 4 [K13999]
- SEC61A2 (123250545): protein transport protein Sec61 subunit alpha [K10956]
- OS9 (123250662): protein OS-9 isoform X1 [K10088]
- DDIT3 (123250717): DNA damage-inducible transcript 3 protein [K04452]
- RBX1 (123250747): E3 ubiquitin-protein ligase RBX1 [K03868; EC 2.3.2.32]
- ATF4 (123250763): cyclic AMP-dependent transcription factor ATF-4 [K04374]
- GANAB (123251003): neutral alpha-glucosidase AB isoform X1 [K05546; EC 3.2.1.207]
- UBXN1 (123251044): UBX domain-containing protein 1 [K24348]
- HSPA4L (123251081): heat shock 70 kDa protein 4L isoform X1 [K09485]
- CAPN1 (123251123): calpain-1 catalytic subunit [K01367; EC 3.4.22.52]
- MAPK10 (123251179): mitogen-activated protein kinase 10 isoform X1 [K04440; EC 2.7.11.24]
- OSTC (123251193): oligosaccharyltransferase complex subunit OSTC isoform X1 [K26501]
- SYVN1 (123251360): E3 ubiquitin-protein ligase synoviolin [K10601; EC 2.3.2.27]
- WFS1 (123251503): wolframin [K14020]
- SVIP (123251561): small VCP/p97-interacting protein [K14014]
- TMEM258 (123251599): transmembrane protein 258 [K26502]
- 123251702: protein transport protein SEC24 [K14007]
- TUSC3 (123251823): tumor suppressor candidate 3 [K19478]
- 123251960: S-phase kinase-associated protein 1 [K03094]
- UBXN8 (123252040): UBX domain-containing protein 8 isoform X1 [K24351]
- SEC31A (123252133): protein transport protein Sec31A isoform X1 [K14005]
- SEC24B (123252251): protein transport protein Sec24B [K14007]
- UBE2D3 (123253017): ubiquitin-conjugating enzyme E2 D3 isoform X1 [K06689; EC 2.3.2.23]
- MOGS (123253026): mannosyl-oligosaccharide glucosidase [K01228; EC 3.2.1.106]
- MAGT1 (123253330): magnesium transporter protein 1 [K19478]
- SSR4 (123253368): translocon-associated protein subunit delta isoform X1 [K04571]
- 123253440: LOW QUALITY PROTEIN: ubiquitin-conjugating enzyme E2 3-like [K06689; EC 2.3.2.23]
- 123253444: LOW QUALITY PROTEIN: ubiquitin-conjugating enzyme E2 3-like [K06689; EC 2.3.2.23]
- BCAP31 (123253762): B-cell receptor-associated protein 31 [K14009]
- 123254655: ubiquitin-conjugating enzyme E2 G1 [K10575; EC 2.3.2.23]
- 123254943: DnaJ homolog subfamily C member 3 [K09523]
- PPP1R15A (123254995): protein phosphatase 1 regulatory subunit 15A [K14019]
- UBXN2A (123255191): UBX domain-containing protein 2A [K24349]
- RAD23B (123256240): UV excision repair protein RAD23 homolog B isoform X1 [K10839]
- 123256386: heat shock 70 kDa protein 6-like [K03283]

[Compounds on the reference map, across all species]
Calcium cation; (Glc)3 (GlcNAc)2 (Man)9 (Asn)1; (Glc)1 (GlcNAc)2 (Man)9 (Asn)1; (GlcNAc)2 (Man)9 (Asn)1; (GlcNAc)2 (Man)5 (Asn)1; (GlcNAc)2 (Man)8 (Asn)1

[Related pathways]
- N-Glycan biosynthesis; Proteasome; Protein export; Apoptosis; Type II diabetes mellitus; Alzheimer disease; Parkinson disease; Prion disease
